A KEGG organism pathway
Organism: Brevibacterium luteolum (Prokaryotes > Bacteria > Actinomycetota > Brevibacterium)
Genes are placed on KEGG's reference pathway by orthology. The organism may not use every step.

Reactions
  Geranylgeranyl diphosphate => Prephytoene diphosphate. 2 Geranylgeranyl diphosphate <=> Diphosphate + Prephytoene diphosphate (R02065, EC 2.5.1.32). Catalysed by 15-cis-phytoene synthase: EW640_12600.
  Prephytoene diphosphate => 15-cis-Phytoene. Prephytoene diphosphate <=> Diphosphate + 15-cis-Phytoene (R04218, EC 2.5.1.32). Catalysed by 15-cis-phytoene synthase: EW640_12600.
  Prephytoene diphosphate => 15-cis-Phytoene. Prephytoene diphosphate <=> all-trans-Phytoene + Diphosphate (R07270, EC 2.5.1.32). Catalysed by 15-cis-phytoene synthase: EW640_12600.

This pathway is Carotenoid biosynthesis - Brevibacterium luteolum.
KEGG pathway blut00906
Class: Metabolism > Metabolism of terpenoids and polyketides
